3-chlorocatechol degradation in Paraburkholderia phymatum STM815

Class: Aromatic compound metabolism. Proteins placed by automatic annotation (unreviewed entries).

Other members. Genes: Bphy_4029 (B2JPE9)
